Organism: Bordetella genomosp. 11. Proteins placed by automatic annotation (unreviewed entries).

Member: apolipoprotein N-acyltransferase (EC 2.3.1.269). Genes: lnt (CAL28_05035, A0A261UZP0)
  N-terminal S-1,2-diacyl-sn-glyceryl-L-cysteinyl-[lipoprotein] + a glycerophospholipid = N-acyl-S-1,2-diacyl-sn-glyceryl-L-cysteinyl-[lipoprotein] + a 2-acyl-sn-glycero-3-phospholipid + H(+) [RHEA:48228]

Pathway: lipoprotein biosynthesis (N-acyl transfer) (protein modification) in Bordetella genomosp. 11.
